A KEGG organism pathway
Organism: Azospirillum humicireducens (Prokaryotes > Bacteria > Alphaproteobacteria > Azospirillum)
The steps and any description are KEGG's general ones. This genome's genes are matched to them by orthology.

Reactions
5-Aminopentanoate <=> 5-Oxopentanoate. 5-Aminopentanoate + 2-Oxoglutarate <=> 5-Oxopentanoate + L-Glutamate (R02274, EC 2.6.1.48). Catalysed by 4-aminobutyrate aminotransferase / (S)-3-amino-2-methylpropionate transaminase / 5-aminovalerate transaminase: gabT (A6A40_27800).
5-Oxopentanoate <=> Glutarate. 5-Oxopentanoate + NAD+ + H2O <=> Glutarate + NADH + H+ (R02401, EC 1.2.1.20). Catalysed by succinate-semialdehyde dehydrogenase / glutarate-semialdehyde dehydrogenase: A6A40_18615, A6A40_27805.
Glutarate => Glutaryl-CoA. Glutarate + Succinyl-CoA <=> Glutaryl-CoA + Succinate (R13035, EC 2.8.3.-). Catalysed by glutaryl-CoA transferase: A6A40_27795.
Glutaryl-CoA => Crotonoyl-CoA. Glutaryl-CoA + Electron-transferring flavoprotein <=> Crotonoyl-CoA + Reduced electron-transferring flavoprotein + CO2 (R02488, EC 1.3.8.6). Catalysed by glutaryl-CoA dehydrogenase: A6A40_26400.
Crotonoyl-CoA => (S)-3-Hydroxybutanoyl-CoA. (S)-3-Hydroxybutanoyl-CoA <=> Crotonoyl-CoA + H2O (R03026, EC 4.2.1.17). Catalysed by enoyl-CoA hydratase: A6A40_14595.
Acetoacetyl-CoA => Acetyl-CoA. 2 Acetyl-CoA <=> CoA + Acetoacetyl-CoA (R00238, EC 2.3.1.9). Catalysed by acetyl-CoA C-acetyltransferase: A6A40_09390, A6A40_19735, A6A40_28965, A6A40_29475.
Delta1-Piperideine-2-carboxylate => L-Pipecolate. L-Pipecolate + NADP+ <=> Delta1-Piperideine-2-carboxylate + NADPH + H+ (R02203, EC 1.5.1.1). Catalysed by 1-piperideine-2-carboxylate/1-pyrroline-2-carboxylate reductase [NAD(P)H]: A6A40_27020.
L-Pipecolate => (S)-2,3,4,5-Tetrahydropyridine-2-carboxylate. (S)-2,3,4,5-Tetrahydropyridine-2-carboxylate <=> L-Pipecolate (R08414). Catalysed by L-pipecolate oxidase: A6A40_12680.
L-2-Aminoadipate 6-semialdehyde <=> L-2-Aminoadipate (R13037). Catalysed by L-aminoadipate-semialdehyde dehydrogenase: A6A40_28460.
2-Oxoadipate => (R)-2-Hydroxyglutarate. 2-Oxoadipate + Oxygen <=> (R)-2-Hydroxyglutarate + CO2 (R13011, EC 1.13.11.93). Catalysed by 2-oxoadipate dioxygenase/decarboxylase: A6A40_12690.
[Dihydrolipoyllysine-residue succinyltransferase] S-glutaryldihydrolipoyllysine => Glutaryl-CoA. Glutaryl-CoA + Enzyme N6-(dihydrolipoyl)lysine <=> CoA + [Dihydrolipoyllysine-residue succinyltransferase] S-glutaryldihydrolipoyllysine (R02571, EC 2.3.1.61). Catalysed by 2-oxoglutarate dehydrogenase E2 component (dihydrolipoamide succinyltransferase): A6A40_00790.
Enzyme N6-(dihydrolipoyl)lysine => Enzyme N6-(lipoyl)lysine. Enzyme N6-(dihydrolipoyl)lysine + NAD+ <=> Enzyme N6-(lipoyl)lysine + NADH + H+ (R07618, EC 1.8.1.4). Catalysed by dihydrolipoyl dehydrogenase: A6A40_10385.
L-Lysine <=> (3S)-3,6-Diaminohexanoate (R00461, EC 5.4.3.2). Catalysed by lysine 2,3-aminomutase: A6A40_00280.
Acetoacetate + Butanoyl-CoA => Acetoacetyl-CoA. Butanoyl-CoA + Acetoacetate <=> Butanoic acid + Acetoacetyl-CoA (R01365, EC 2.8.3.9). Catalysed by acetate CoA/acetoacetate CoA-transferase alpha subunit: A6A40_22155, A6A40_26170; acetate CoA/acetoacetate CoA-transferase beta subunit: A6A40_22150, A6A40_26175.
D-Lysine <=> 6-Amino-2-oxohexanoate. D-Lysine + 2-Oxo acid <=> 6-Amino-2-oxohexanoate + D-Amino acid (R02851, EC 2.6.1.21). Catalysed by D-alanine transaminase: A6A40_16655.
Delta1-Piperideine-2-carboxylate => L-Pipecolate. L-Pipecolate + NAD+ <=> Delta1-Piperideine-2-carboxylate + NADH + H+ (R02201, EC 1.5.1.1). Catalysed by 1-piperideine-2-carboxylate/1-pyrroline-2-carboxylate reductase [NAD(P)H]: A6A40_27020.
4-Trimethylammoniobutanal => 4-Trimethylammoniobutanoate. 4-Trimethylammoniobutanal + NAD+ + H2O <=> 4-Trimethylammoniobutanoate + NADH + H+ (R03283, EC 1.2.1.3). Catalysed by aldehyde dehydrogenase (NAD+): A6A40_18605, A6A40_22765.

Compounds on the reference map, across all species
Acetyl-CoA; 2-Oxoglutarate; Glycine; Succinate; L-Lysine; Thiamin diphosphate; Butanoyl-CoA; Acetoacetate; 2-Oxoadipate; Acetoacetyl-CoA; L-Pipecolate; 5-Aminopentanoate; N6-(L-1,3-Dicarboxypropyl)-L-lysine; (S)-2,3,4,5-Tetrahydropyridine-2-carboxylate; Carnitine; Glutarate; Glutaryl-CoA; D-Lysine; Crotonoyl-CoA; L-2-Aminoadipate; 5-Aminopentanamide; (R)-2-Hydroxyglutarate; (3S)-3,6-Diaminohexanoate; (S)-3-Hydroxybutanoyl-CoA; 4-Trimethylammoniobutanal; 4-Trimethylammoniobutanoate; (3S,5S)-3,5-Diaminohexanoate; Procollagen 5-hydroxy-L-lysine; (3S)-3-Hydroxy-N6,N6,N6-trimethyl-L-lysine; Cadaverine; Protein lysine; N6-Acetyl-L-lysine; 5-Acetamidopentanoate; (S)-2-Hydroxyglutarate; 6-Amino-2-oxohexanoate; 5-Oxopentanoate; 5-Phosphooxy-L-lysine; (S)-5-Amino-3-oxohexanoic acid; N6,N6,N6-Trimethyl-L-lysine; D-Lysopine; L-2-Aminoadipate 6-semialdehyde; Delta1-Piperideine-2-carboxylate; 5-(D-Galactosyloxy)-L-lysine-procollagen; (2R,5S)-2,5-Diaminohexanoate; L-3-Aminobutyryl-CoA; Protein N6-methyl-L-lysine; Protein N6,N6-dimethyl-L-lysine; Protein N6,N6,N6-trimethyl-L-lysine; 6-Acetamido-2-oxohexanoate; 2-Amino-5-oxohexanoate; [Dihydrolipoyllysine-residue succinyltransferase] S-glutaryldihydrolipoyllysine; 5-Aminopentanal; Enzyme N6-(lipoyl)lysine; Enzyme N6-(dihydrolipoyl)lysine; L-Hydroxylysine; 4-Carboxy-1-hydroxybutyryl-ThPP

Name of this pathway: Lysine degradation - Azospirillum humicireducens
KEGG pathway ahu00310
Class: Metabolism > Amino acid metabolism

Related pathways
Citrate cycle (TCA cycle); Lysine biosynthesis; Penicillin and cephalosporin biosynthesis; Biotin metabolism
